# Nucleotide excision repair - Providencia rettgeri
KEGG pathway prg03420
Organism: Providencia rettgeri (Prokaryotes > Bacteria > Enterobacteria > Providencia)
Derived from the reference map by orthology, which does not show that the pathway is active here.
Class: Genetic Information Processing > Replication and repair

Genes
* mfd (RB151_025400): Transcription-repair-coupling factor [K03723; EC 5.6.2.4]
* uvrA (RB151_005420): UvrABC system protein A [K03701]
* uvrB (RB151_011670): UvrABC system protein B [K03702]
* uvrC (RB151_018300): UvrABC system protein C [K03703]
* uvrD (RB151_041900): DNA helicase II [K03657; EC 5.6.2.4]
* polA (RB151_003560): DNA polymerase I [K02335; EC 2.7.7.7]
* ligB (RB151_003190): DNA ligase B [K01972; EC 6.5.1.2]
* ligA (RB151_027660): DNA ligase [K01972; EC 6.5.1.2]
